Organism: Enterococcus phoeniculicola ATCC BAA-412. Proteins placed by automatic annotation (unreviewed entries).

Sub-pathway: carbamoyl phosphate from L-arginine
Step 1 of 2: arginine deiminase (EC 3.5.3.6). Genes: arcA (UC3_00059, R3WQA9)
  L-arginine + H2O = L-citrulline + NH4(+) [RHEA:19597]

Pathway: L-arginine degradation via ADI pathway (amino-acid degradation) in Enterococcus phoeniculicola ATCC BAA-412.
